FMN biosynthesis in Colletotrichum tofieldiae

Class: Cofactor biosynthesis. Proteins placed by automatic annotation (unreviewed entries).

Sub-pathway: FMN from riboflavin (ATP route)
Step 1 of 1: riboflavin kinase (EC 2.7.1.26). Genes: CT0861_03574 (A0A161YJ44), CT0861_06676 (A0A166YW86)
  riboflavin + ATP = FMN + ADP + H(+) [RHEA:14357]
